One subsystem of Gut microbiome atlas model msp_0366, a genome-scale metabolic model of unclassified Caecibacter (metagenomic species pangenome msp_0366): 11 reactions.
The model file names no subsystems; reactions are grouped by the subsystem or pathway that their identifiers have in BiGG, VMH, KEGG or MetaCyc, so a group may be only a fragment of its pathway.

reaction | equation | compartment | EC | gene rule | PMID
L-Tyrosine:2-oxoglutarate aminotransferase | 2-Oxoglutarate + L-Tyrosine ⇌ L-Glutamate + p-hydroxyphenylpyruvate | cytosol | 2.6.1.1, 2.6.1.1, 2.6.1.9, 2.6.1.5, 2.6.1.57, 2.6.1.9 | - | -
Octaprenyl-hydroxybenzoate decarboxylase | H+ + 3-Octaprenyl-4-hydroxybenzoate → CO2 + 2-Octaprenylphenol | cytosol | 4.1.1.- | - | -
2-octaprenyl-6-hydroxyphenol methylase | S-Adenosyl-L-methionine + 2-Octaprenyl-6-hydroxyphenol → S-Adenosyl-homocysteine + H+ + 2-Octaprenyl-6-methoxyphenol | cytosol | 2.1.1.64 | - | -
3-demethylubiquinone-9 3-o-methyltransferase | S-Adenosyl-L-methionine + 2-Octaprenyl-3-methyl-5-hydroxy-6-methoxy-1,4-benzoquinone ⇌ S-Adenosyl-homocysteine + Ubiquinone-8 | cytosol | 2.1.1.64 | - | -
S-adenosyl-L-methionine:3-polyprenylcatechol 1-O-methyltransferase | S-Adenosyl-L-methionine + 3-Polyprenylcatechol ⇌ S-Adenosyl-homocysteine + 2-Polyprenyl-6-methoxyphenol | cytosol | 2.1.1.- | - | -
rxn03397 | S-Adenosyl-L-methionine + 2-Octaprenyl-6-methoxy-1,4-benzoquinone → S-Adenosyl-homocysteine + H+ + 2-Octaprenyl-3-methyl-6-methoxy-1,4-benzoquinone | cytosol | 2.1.1.- | - | -
rxn04674 | S-Adenosyl-L-methionine + Demethylphylloquinone → S-Adenosyl-homocysteine + H+ + Vitamin K1 | cytosol | 2.1.1.- | - | -
s-adenosylmethione:2-demethylmenaquinol methyltransferase | S-Adenosyl-L-methionine + H+ + 2dmmq7 → S-Adenosyl-homocysteine + mql7 | cytosol | 2.1.1.- | - | -
rxn11642 | CO2 + 2-Polyprenylphenol ⇌ H+ + 4-Hydroxy-3-polyprenylbenzoate | cytosol | 4.1.1.- | - | -
2-succinyl-5-enolpyruvyl-6-hydroxy-3-cyclohexene-1-carboxylate | 2-Oxoglutarate + H+ + Isochorismate → CO2 + 2-Succinyl-5-enolpyruvyl-6-hydroxy-3-cyclohexene-1-carboxylate | cytosol | 2.2.1.9 | - | -
2-succinyl-6-hydroxy-2,4-cyclohexadiene-1-carboxylate synthase | 2-Succinyl-5-enolpyruvyl-6-hydroxy-3-cyclohexene-1-carboxylate → Pyruvate + SHCHC | cytosol | 4.2.99.20 | - | -

Subsystem: Ubiquinone and other terpenoid-quinone biosynthesis